RNA processing > organelle machinery > RNA modification > C-to-U RNA editing > PPR-type RNA editing factor activities > RNA editing factor (ELI1)
Triticum turgidum, MapMan bin assignment (PLAZA 5.0)

Identifier: 16.11.3.3.4.47
Parent bin: RNA processing > organelle machinery > RNA modification > C-to-U RNA editing > PPR-type RNA editing factor activities

Genes assigned to this bin (1):
- TRITD2Av1G148890
